N-acetylneuraminate metabolism in Monopterus albus

Class: Amino-sugar metabolism. Proteins placed by automatic annotation (unreviewed entries).

Member: N-acylneuraminate cytidylyltransferase (EC 2.7.7.43). Genes: ENSMALG00000008513.1 (A0A3Q3J1N2)
  an N-acylneuraminate + CTP = a CMP-N-acyl-beta-neuraminate + diphosphate [RHEA:11344]
